Organism: Cucumis sativus
Source: MapMan bin assignment (MapMan store resource 536)

Hydroxylase (2):
csav3_1g029710 csav3_2g002660

Acyltransferase (1):
csav3_4g036710

MapMan bin: Phytohormone action > brassinosteroid > conjugation and degradation
Identifier: 11.3.3
Parent bin: Phytohormone action > brassinosteroid
Child terms with annotated genes: Phytohormone action > brassinosteroid > conjugation and degradation > brassinosteroid hydroxylase (CYP72B) (2); Phytohormone action > brassinosteroid > conjugation and degradation > brassinosteroid acyltransferase (PIZZA) (1)
